Organism: Leucobacter denitrificans. Proteins placed by automatic annotation (unreviewed entries).

Member: tRNA (guanine(46)-N(7))-methyltransferase (EC 2.1.1.33). Genes: trmB (H9L06_04245, A0A7G9S6Q8)
  guanosine(46) in tRNA + S-adenosyl-L-methionine = N(7)-methylguanosine(46) in tRNA + S-adenosyl-L-homocysteine [RHEA:42708]

Pathway: N(7)-methylguanine-tRNA biosynthesis (trna modification) in Leucobacter denitrificans.
